# Oxidative phosphorylation - Bacteroides intestinalis
KEGG pathway bis00190
Organism: Bacteroides intestinalis (Prokaryotes > Bacteria > Bacteroidota > Bacteroides)
The steps and any description are KEGG's general ones. This genome's genes are matched to them by orthology.
Class: Metabolism > Energy metabolism

[Reactions]
* Succinate + Quinone => Fumarate + Hydroquinone. Quinone + Succinate <=> Hydroquinone + Fumarate (R02164, EC 1.3.5.1). Catalysed by succinate dehydrogenase flavoprotein subunit: DXK01_005675; succinate dehydrogenase iron-sulfur subunit: DXK01_005670; succinate dehydrogenase cytochrome b subunit: DXK01_005680.
* Ubiquinone + NADH + H+ => Ubiquinol + NAD+. Ubiquinone + NADH + H+ + 4 H+ <=> Ubiquinol + NAD+ + 4 H+ (R11945, EC 7.1.1.2). Catalysed by NADH-quinone oxidoreductase subunit A: DXK01_009660; NADH-quinone oxidoreductase subunit B: DXK01_009655; NADH-quinone oxidoreductase subunit H: nuoH (DXK01_009645); NADH-quinone oxidoreductase subunit I: DXK01_009640; NADH-quinone oxidoreductase subunit J: DXK01_009635; NADH-quinone oxidoreductase subunit K: nuoK (DXK01_009630); NADH-quinone oxidoreductase subunit L: nuoL (DXK01_009625); NADH-quinone oxidoreductase subunit M: DXK01_009620; NADH-quinone oxidoreductase subunit N: DXK01_009615; NADH-quinone oxidoreductase subunit C/D: DXK01_009650.

[Other genes on the map]
* DXK01_016355: NAD(P)/FAD-dependent oxidoreductase [K03885; EC 1.6.5.9]
* DXK01_018580: cytochrome ubiquinol oxidase subunit I [K00425; EC 7.1.1.7]
* DXK01_018575: cytochrome d ubiquinol oxidase subunit II [K00426; EC 7.1.1.7]
* DXK01_016870: F0F1 ATP synthase subunit alpha [K02111; EC 7.1.2.2, 7.2.2.1]
* DXK01_016905: F0F1 ATP synthase subunit beta [K02112; EC 7.1.2.2, 7.2.2.1]
* DXK01_016865: F0F1 ATP synthase subunit gamma [K02115]
* DXK01_016875: F0F1 ATP synthase subunit delta [K02113]
* atpC (DXK01_016900): ATP synthase F1 subunit epsilon [K02114]
* atpB (DXK01_016890): F0F1 ATP synthase subunit A [K02108]
* atpF (DXK01_016880): F0F1 ATP synthase subunit B [K02109]
* atpE (DXK01_016885): ATP synthase F0 subunit C [K02110]
* DXK01_015055: V-type ATP synthase subunit A [K02117; EC 7.1.2.2, 7.2.2.1]
* DXK01_015060: V-type ATP synthase subunit B [K02118]
* DXK01_015065: V-type ATP synthase subunit D [K02120]
* DXK01_015045: hypothetical protein [K02121]
* DXK01_015070: V-type ATP synthase subunit I [K02123]
* DXK01_015075: V-type ATP synthase subunit K [K02124]
* DXK01_021950: RNA degradosome polyphosphate kinase [K00937; EC 2.7.4.1]

[Modules complete in this genome]
* F-type ATPase, prokaryotes and chloroplasts (M00157)
